Organism: Capsella grandiflora
Source: PlantRegMap
Method: promoter scan with the factor's binding motif, no further support

Genes with the motif in their promoter (119):
Cagra.1013s0032, Cagra.0844s0009, Cagra.0179s0044, Cagra.1671s0003, Cagra.9217s0022, Cagra.5497s0015, Cagra.1226s0028, Cagra.4686s0008, Cagra.21079s0004, Cagra.1626s0005, Cagra.0605s0037, Cagra.0596s0046, Cagra.0133s0112, Cagra.1954s0015, Cagra.25895s0001, Cagra.1626s0006, Cagra.4327s0004, Cagra.2238s0020, Cagra.20387s0001, Cagra.0096s0030, Cagra.3527s0044, Cagra.12556s0001, Cagra.3745s0005, Cagra.2935s0008, Cagra.0712s0011,
Cagra.4395s0146, Cagra.0562s0022, Cagra.6845s0023, Cagra.2117s0007, Cagra.13359s0001, Cagra.0596s0047, Cagra.3839s0012, Cagra.9245s0001, Cagra.10427s0007, Cagra.1914s0013, Cagra.1504s0003, Cagra.1718s0007, Cagra.0925s0064, Cagra.4395s0157, Cagra.1336s0013, Cagra.1961s0088, Cagra.2471s0011, Cagra.2248s0025, Cagra.3467s0005, Cagra.1671s0135, Cagra.0568s0196, Cagra.6152s0006, Cagra.0179s0043, Cagra.1671s0376, Cagra.1961s0001,
Cagra.3418s0012, Cagra.0004s0001, Cagra.0196s0003, Cagra.6160s0012, Cagra.1671s0213, Cagra.0288s0002, Cagra.0914s0016, Cagra.11905s0001, Cagra.0483s0072, Cagra.2515s0059, Cagra.1097s0004, Cagra.29689s0001, Cagra.4395s0061, Cagra.1336s0012, Cagra.2495s0033, Cagra.1194s0049, Cagra.1968s0040, Cagra.2848s0018, Cagra.1822s0008, Cagra.0104s0019, Cagra.2171s0009, Cagra.4395s0223, Cagra.0736s0022, Cagra.0824s0032, Cagra.1632s0014,
Cagra.1226s0101, Cagra.1636s0002, Cagra.2515s0058, Cagra.0664s0083, Cagra.6594s0011, Cagra.2238s0087, Cagra.4553s0008, Cagra.0434s0041, Cagra.2350s0015, Cagra.3807s0002, Cagra.0952s0010, Cagra.0993s0060, Cagra.0551s0058, Cagra.3992s0001, Cagra.9356s0001, Cagra.0834s0014, Cagra.2374s0049, Cagra.1629s0074, Cagra.0542s0025, Cagra.3373s0045, Cagra.1587s0001, Cagra.9217s0018, Cagra.3181s0024, Cagra.0402s0056, Cagra.5575s0004,
Cagra.16763s0001, Cagra.2238s0038, Cagra.11695s0002, Cagra.0157s0002, Cagra.4396s0046, Cagra.0402s0017, Cagra.0612s0064, Cagra.0917s0004, Cagra.0894s0006, Cagra.1671s0032, Cagra.2381s0006, Cagra.0925s0012, Cagra.2104s0024, Cagra.0799s0026, Cagra.0551s0057, Cagra.0993s0059, Cagra.0568s0104, Cagra.7526s0021, Cagra.2848s0040

Regulon: Cagra.0094s0002 targets
